Virion - Lassa virus and SFTS virus - Sardina pilchardus (sardine)
KEGG pathway spil03273
Organism: Sardina pilchardus (sardine) (Eukaryotes > Animals > Fishes > other Teleostei)
Projected from a reference pathway through KEGG orthologs, so not all of it need apply to this organism.
Class: Genetic Information Processing > Information processing in viruses

[Genes]
dag1 (134092032): dystroglycan 1 [K06265]
tfr1b (134066273): (RefSeq) transferrin receptor 1b [K06503]
tfr1a (134071644): (RefSeq) transferrin receptor 1a [K06503]
lamp1b (134078208): (RefSeq) lysosome-associated membrane glycoprotein 1b [K06528]
134070472: CD209 antigen-like [K06563]
myh9b (134076716): (RefSeq) myosin-9 isoform X1 [K10352]
134076784: myosin-10-like isoform X1 [K10352]
myh11b (134077224): (RefSeq) myosin-11 [K10352]
134094427: myosin-10 [K10352]
myh9a (134094510): (RefSeq) myosin-9a [K10352]
myh11a (134094741): (RefSeq) myosin-11a isoform X1 [K10352]
pcdh7b (134059475): protocadherin delta 1 [K16498]
pcdh7a (134064795): protocadherin delta 1 [K16498]
pcdh11 (134068461): protocadherin delta 1 [K16498]
pcdh20l (134068787): protocadherin delta 1 [K16498]
134071515: protocadherin delta 1 [K16498]
pcdh20 (134071551): protocadherin delta 1 [K16498]
pcdh1a (134080797): protocadherin delta 1 [K16498]
134095342: protocadherin delta 1 [K16498]
134095399: protocadherin delta 1 [K16498]
